Gene Silencing by RNA

Organism: Caenorhabditis elegans
Source: Reactome R-CEL-211000; GO: regulatory ncRNA-mediated gene silencing (GO:0031047)

Inferred computationally, by protein orthology, from the curated human pathway; names of forms and residue numbers follow that pathway's proteins.

References, PMID: 21755468, 19165215, 17560368, 19412884, 15741316, 16510870, 19239886, 25565029

Part of: Gene expression (Transcription)
Sub-pathways:
- Post-transcriptional silencing by small RNAs
- Small interfering RNA (siRNA) biogenesis
- MicroRNA (miRNA) biogenesis

Participating genes (sub-pathways included) (21): alg-1, alg-2, alg-3, alg-4, alg-5, csr-1, dcr-1, ergo-1, hrde-1, nrde-3, ppw-1, ppw-2, rde-1, rde-4, sago-1, sago-2, vsra-1, wago-1, wago-10, wago-4, wago-5